Glyoxylate cycle in Eremothecium cymbalariae DBVPG#7215

Class: Carbohydrate metabolism. Proteins placed by automatic annotation (unreviewed entries).

Sub-pathway: (S)-malate from isocitrate
Step 2 of 2: malate synthase (EC 2.3.3.9). Genes: Ecym_5429 (I6NDP1)
  glyoxylate + acetyl-CoA + H2O = (S)-malate + CoA + H(+) [RHEA:18181]
